Organism: Oceanipulchritudo coccoides. Proteins placed by automatic annotation (unreviewed entries).

Sub-pathway: L-threonine from L-aspartate
Step 1 of 5: aspartate kinase (EC 2.7.2.4). Genes: G0Q06_05110 (A0A6B2LZF2)
  L-aspartate + ATP = 4-phospho-L-aspartate + ADP [RHEA:23776]
Step 2 of 5: aspartate-semialdehyde dehydrogenase (EC 1.2.1.11). Genes: asd (G0Q06_00695, A0A6B2LXX6)
  L-aspartate 4-semialdehyde + phosphate + NADP(+) = 4-phospho-L-aspartate + NADPH + H(+) [RHEA:24284]
Step 5 of 5: threonine synthase (EC 4.2.3.1). Genes: G0Q06_05115 (A0A6B2M137)
  O-phospho-L-homoserine + H2O = L-threonine + phosphate [RHEA:10840]

Not placed at a step:
Other members. Genes: G0Q06_05105 (A0A6B2M097)

Pathway: L-threonine biosynthesis (amino-acid biosynthesis) in Oceanipulchritudo coccoides.
